Tryptophan metabolism in Photobacterium phosphoreum
Subsystem of Photobacterium_phosphoreum_A12_bc58_testmultiplegenomes (TheMEMOLab/SalmonMicrobialGenomeAtlas_SMGA), a genome-scale metabolic model of Photobacterium phosphoreum. It holds 9 reactions and 11 genes.

1. Acetyl Coenzyme A C-Acetyltransferase (ACACT1r), EC 2.3.1.9
   2 Acetyl-CoA ⇌ Acetoacetyl-CoA + CoA  (cytosol)
   Genes: Photobacterium_phosphoreum_A12_bc58__testmultiplegenomes.RAST.CDS.4288 or (Photobacterium_phosphoreum_A12_bc58__testmultiplegenomes.RAST.CDS.4288 or Photobacterium_phosphoreum_A12_bc58__testmultiplegenomes.RAST.CDS.600 or Photobacterium_phosphoreum_A12_bc58__testmultiplegenomes.RAST.CDS.1546 or Photobacterium_phosphoreum_A12_bc58__testmultiplegenomes.RAST.CDS.1545)

2. anthranilate synthase (ANS), EC 4.1.3.27
   chorismate + L-glutamine → anthranilate + L-glutamate + H+ + Pyruvate  (cytosol)
   Genes: Photobacterium_phosphoreum_A12_bc58__testmultiplegenomes.RAST.CDS.1793 and Photobacterium_phosphoreum_A12_bc58__testmultiplegenomes.RAST.CDS.1794

3. anthranilate phosphoribosyltransferase (ANPRT), EC 2.4.2.18
   anthranilate + 5-Phospho-alpha-D-ribose 1-diphosphate → Diphosphate + N-(5-Phospho-D-ribosyl)anthranilate  (cytosol)
   Genes: Photobacterium_phosphoreum_A12_bc58__testmultiplegenomes.RAST.CDS.1792

4. phosphoribosylanthranilate isomerase (PRAI), EC 5.3.1.24
   N-(5-Phospho-D-ribosyl)anthranilate ⇌ 1-(2-Carboxyphenylamino)-1-deoxy-D-ribulose 5-phosphate  (cytosol)
   Genes: Photobacterium_phosphoreum_A12_bc58__testmultiplegenomes.RAST.CDS.1791 or Photobacterium_phosphoreum_A12_bc58__testmultiplegenomes.RAST.CDS.1790

5. indole-3-glycerol-phosphate synthase (IGPS), EC 4.1.1.48
   1-(2-Carboxyphenylamino)-1-deoxy-D-ribulose 5-phosphate + H+ → C-(3-Indolyl)-glycerol 3-phosphate + CO2 + H2O  (cytosol)
   Genes: Photobacterium_phosphoreum_A12_bc58__testmultiplegenomes.RAST.CDS.1791 or Photobacterium_phosphoreum_A12_bc58__testmultiplegenomes.RAST.CDS.1790

6. tryptophan synthase (indoleglycerol phosphate) (TRPS1), EC 4.2.1.20
   C-(3-Indolyl)-glycerol 3-phosphate + L-serine → Glyceraldehyde 3-phosphate + H2O + L-tryptophan  (cytosol)
   Genes: Photobacterium_phosphoreum_A12_bc58__testmultiplegenomes.RAST.CDS.1788 and Photobacterium_phosphoreum_A12_bc58__testmultiplegenomes.RAST.CDS.1789

7. (1S,2R)-1-C-(indol-3-yl)glycerol 3-phosphate (TRPS3r)
   C-(3-Indolyl)-glycerol 3-phosphate ⇌ Glyceraldehyde 3-phosphate + Indole  (cytosol)
   Genes: Photobacterium_phosphoreum_A12_bc58__testmultiplegenomes.RAST.CDS.1788 and Photobacterium_phosphoreum_A12_bc58__testmultiplegenomes.RAST.CDS.1789

8. tryptophan synthase (indole) (TRPS2), EC 4.2.1.122, 4.2.1.20
   Indole + L-serine → H2O + L-tryptophan  (cytosol)
   Genes: Photobacterium_phosphoreum_A12_bc58__testmultiplegenomes.RAST.CDS.1789 and Photobacterium_phosphoreum_A12_bc58__testmultiplegenomes.RAST.CDS.1788

9. anthranilate synthase 2 (ANS2), EC 4.1.3.27
   chorismate + Ammonium → anthranilate + H2O + H+ + Pyruvate  (cytosol)
   Genes: Photobacterium_phosphoreum_A12_bc58__testmultiplegenomes.RAST.CDS.1793 and Photobacterium_phosphoreum_A12_bc58__testmultiplegenomes.RAST.CDS.1794

Genes: Photobacterium_phosphoreum_A12_bc58__testmultiplegenomes.RAST.CDS.4288, Photobacterium_phosphoreum_A12_bc58__testmultiplegenomes.RAST.CDS.600, Photobacterium_phosphoreum_A12_bc58__testmultiplegenomes.RAST.CDS.1546, Photobacterium_phosphoreum_A12_bc58__testmultiplegenomes.RAST.CDS.1545, Photobacterium_phosphoreum_A12_bc58__testmultiplegenomes.RAST.CDS.1792, Photobacterium_phosphoreum_A12_bc58__testmultiplegenomes.RAST.CDS.1793, Photobacterium_phosphoreum_A12_bc58__testmultiplegenomes.RAST.CDS.1794, Photobacterium_phosphoreum_A12_bc58__testmultiplegenomes.RAST.CDS.1791, Photobacterium_phosphoreum_A12_bc58__testmultiplegenomes.RAST.CDS.1790, Photobacterium_phosphoreum_A12_bc58__testmultiplegenomes.RAST.CDS.1788, Photobacterium_phosphoreum_A12_bc58__testmultiplegenomes.RAST.CDS.1789